Viral life cycle - HIV-1 - Edaphobacter sp. 12200R-103
KEGG pathway eda03250
Organism: Edaphobacter sp. 12200R-103 (Prokaryotes > Bacteria > Acidobacteriota > Edaphobacter)
Genes are placed on KEGG's reference pathway by orthology. The organism may not use every step.
Class: Genetic Information Processing > Information processing in viruses

[Genes]
- GWR55_06010: peptidylprolyl isomerase [K03767; EC 5.2.1.8]
- GWR55_06015: peptidylprolyl isomerase [K03767; EC 5.2.1.8]
